CTP biosynthesis via de novo pathway in Parahaliea aestuarii

Class: Pyrimidine metabolism. Proteins placed by automatic annotation (unreviewed entries).

Sub-pathway: UDP from UMP (UMPK route)
Step 1 of 1: UMP kinase (EC 2.7.4.22). Genes: pyrH (FVW59_16955, A0A5C8ZPT7)
  UMP + ATP = UDP + ADP [RHEA:24400]

Sub-pathway: CTP from UDP
Step 2 of 2: CTP synthase (glutamine hydrolyzing) (EC 6.3.4.2). Genes: pyrG (FVW59_06690, A0A5C9A1K4)
  UTP + L-glutamine + ATP + H2O = CTP + L-glutamate + ADP + phosphate + 2 H(+) [RHEA:26426]
  UTP + NH4(+) + ATP = CTP + ADP + phosphate + 2 H(+) [RHEA:16597]
  L-glutamine + H2O = L-glutamate + NH4(+) [RHEA:15889]
